EMBL GEMs Lacinutrix jangbogonensis PAMC 27137: Alternate Carbon Metabolism
Organism: Lacinutrix jangbogonensis PAMC 27137
50 reactions and 39 genes.
The model file names no subsystems; reactions are grouped by the subsystem or pathway that their identifiers have in BiGG, VMH, KEGG or MetaCyc, so a group may be only a fragment of its pathway.

1. Arabinose-5-phosphate isomerase, EC 5.3.1.13
   D-Ribulose 5-phosphate ⇌ D-Arabinose 5-phosphate  (cytosol)
   Genes: WP_034057579.1

2. Acetate-CoA ligase (ADP-forming), EC 6.2.1.13
   ATP + CoA + Propionate (n-C3:0) → ADP + Phosphate + Propanoyl-CoA  (cytosol)
   Genes: WP_034058095.1

3. Pyruvate synthase
   2-Oxobutanoate + CoA + Ferredoxin (oxidized form 4:2) ⇌ CO2 + H+ + Propanoyl-CoA + Ferredoxin (reduced form 4:2)  (cytosol)

4. 4-methyl-2-oxopentaoate dehydrogenase (ferredoxin)
   4-Methyl-2-oxopentanoate + CoA + Ferredoxin (oxidized form 4:2) ⇌ CO2 + H+ + Isovaleryl-CoA + Ferredoxin (reduced form 4:2)  (cytosol)

5. 3-methyl-2-oxopentanoate dehydrogenase (ferredoxin)
   (S)-3-Methyl-2-oxopentanoate + CoA + Ferredoxin (oxidized form 4:2) ⇌ CO2 + H+ + 2-Methylbutanoyl-CoA + Ferredoxin (reduced form 4:2)  (cytosol)

6. 3-oxoacid CoA-transferase (Succinyl-CoA: 3-methylbutanoate)
   Succinyl-CoA + 3-Methylbutanoic acid ⇌ Succinate + Isovaleryl-CoA  (cytosol)
   Genes: WP_034057635.1

7. N-acetylmuramate 6-phosphate hydrolase, EC 4.2.1.126
   N-acetylmuramate 6-phosphate + H2O → N-Acetyl-D-glucosamine 6-phosphate + D-Lactate  (cytosol)
   Genes: WP_034057790.1

8. N-acetylglucosamine-6-phosphate deacetylase, EC 3.5.1.25
   N-Acetyl-D-glucosamine 6-phosphate + H2O → Acetate + D-Glucosamine 6-phosphate  (cytosol)
   Genes: WP_034059695.1

9. Alcohol dehydrogenase (methanol), EC 1.1.1.244
   Methanol + NAD+ ⇌ Formaldehyde + H+ + NADH  (cytosol)
   Genes: WP_081979187.1

10. Alcohol dehydrogenase (butanol), EC 1.1.1, 1.1.1.-
   NAD+ + Butanol ⇌ Butanal + H+ + NADH  (cytosol)
   Genes: WP_081979187.1

11. L-fucose isomerase, EC 5.3.1.3
   D Arabinose ⇌ D-Ribulose  (cytosol)
   Genes: WP_034061270.1

12. 3,5-cyclic-nucleotide phosphodiesterase
   H2O + Cyclic diguanosine monophosphate → H+ + 5-Phosphoguanylyl(3->5)guanosine  (cytosol)
   Genes: WP_034057218.1 or WP_034061375.1

13. Galactitol-1-phosphate dehydrogenase, EC 1.1.1.251, 1.1.1.
   Galactitol 1-phosphate + NAD+ ⇌ H+ + NADH + D-Tagatose 6-phosphate  (cytosol)

14. Phosphofructokinase, EC 2.7.1.56
   ATP + D-Tagatose 6-phosphate → ADP + H+ + D-Tagatose 1,6-biphosphate  (cytosol)
   Genes: WP_034058592.1

15. Tagatose-bisphosphate aldolase, EC 4.1.2.40
   D-Tagatose 1,6-biphosphate ⇌ Dihydroxyacetone phosphate + Glyceraldehyde 3-phosphate  (cytosol)

16. Alkaline phosphatase, EC 3.1.3.2
   Dihydroxyacetone phosphate + H2O → Dihydroxyacetone + Phosphate  (cytosol)
   Genes: WP_034061554.1

17. Glycerol-3-phosphate dehydrogenase (NADP), EC 1.1.1.94
   Glycerol 3-phosphate + NADP+ ⇌ Dihydroxyacetone phosphate + H+ + NADPH  (cytosol)
   Genes: WP_034060656.1

18. Hydroxypyruvate reductase (NADH), EC 1.1.1.81
   H+ + Hydroxypyruvate + NADH → (R)-Glycerate + NAD+  (cytosol)
   Genes: WP_034060877.1

19. Ketoinositol reductase
   Myo-Inositol + NADP+ ⇌ H+ + NADPH + 2-Inosose  (cytosol)
   Genes: WP_034058638.1

20. B-galactosidase, EC 3.2.1.23
   H2O + Lactose → D-Galactose + D-Glucose  (cytosol)
   Genes: WP_034062092.1 or WP_052158378.1

21. Galactokinase, EC 2.7.1.6
   ATP + D-Galactose ⇌ ADP + Alpha-D-Galactose 1-phosphate + H+  (cytosol)
   Genes: WP_034059342.1

22. UDPglucose--hexose-1-phosphate uridylyltransferase, EC 2.7.7.12
   Alpha-D-Galactose 1-phosphate + UDPglucose ⇌ D-Glucose 1-phosphate + UDPgalactose  (cytosol)
   Genes: WP_034059346.1

23. Phosphoglucomutase, EC 5.4.2.5
   D-Glucose 1-phosphate ⇌ D-Glucose 6-phosphate  (cytosol)
   Genes: WP_034058070.1 or WP_034061364.1

24. UDPglucose 4-epimerase, EC 5.1.3.2
   UDPglucose ⇌ UDPgalactose  (cytosol)
   Genes: WP_034061279.1 or WP_034062608.1 or WP_052158295.1

25. Lacaldehyde reductase (S-propane-1,2-diol forming), EC 1.1.1.77
   H+ + L-Lactaldehyde + NADH ⇌ (S)-Propane-1,2-diol + NAD+  (cytosol)
   Genes: WP_034059145.1 or WP_081979187.1

26. Methylmalonyl-CoA mutase
   Succinyl-CoA → (S)-Methylmalonyl-CoA  (cytosol)
   Genes: WP_034059634.1

27. Methylmalonyl-CoA decarboxylase, EC 4.1.1.9
   H+ + (S)-Methylmalonyl-CoA → CO2 + Propanoyl-CoA  (cytosol)

28. Methylmalonyl-CoA epimerase, EC 5.1.99.1
   (R)-Methylmalonyl-CoA ⇌ (S)-Methylmalonyl-CoA  (cytosol)
   Genes: WP_034060489.1

29. Methylmalonyl-CoA mutase, EC 5.4.99.2
   Succinyl-CoA → (R)-Methylmalonyl-CoA  (cytosol)
   Genes: WP_034059634.1

30. Phenylacetate-CoA ligase, EC 6.2.1.30
   ATP + CoA + Phenylacetic acid → AMP + Phenylacetyl-CoA + Diphosphate  (cytosol)
   Genes: WP_034060340.1

31. Ring 1,2-phenylacetyl-CoA epoxidase (NADPH)
   H+ + NADPH + O2 + Phenylacetyl-CoA → H2O + NADP+ + Ring 1,2-epoxyphenylacetyl-CoA  (cytosol)

32. Ring 1,2-epoxyphenylacetyl-CoA isomerase (oxepin-CoA forming)
   Ring 1,2-epoxyphenylacetyl-CoA ⇌ 2-oxepin-2(3H)-ylideneacetyl-CoA  (cytosol)
   Genes: WP_034061668.1

33. Oxepin-CoA hydrolase/ 3-oxo-5,6-dehydrosuberyl-CoA semialdehyde dehydrogenase (NADP+)
   2-oxepin-2(3H)-ylideneacetyl-CoA + 2 H2O + NADP+ → 3-oxo-5,6-dehydrosuberyl-CoA + 2 H+ + NADPH  (cytosol)
   Genes: WP_034061597.1

34. 3-oxo-5,6-dehydrosuberyl-CoA thiolase, EC 2.3.1.223
   3-oxo-5,6-dehydrosuberyl-CoA + CoA → 2,3-dehydroadipyl-CoA + Acetyl-CoA  (cytosol)
   Genes: WP_034061595.1 and WP_034061668.1

35. 2,3-dehydroadipyl-CoA hydratase, EC 4.2.1.17
   2,3-dehydroadipyl-CoA + H2O ⇌ (3S)-3-Hydroxyadipyl-CoA  (cytosol)

36. 3-hydroxyadipyl-CoA dehydrogenase (NAD+), EC 1.1.1.35
   (3S)-3-Hydroxyadipyl-CoA + NAD+ ⇌ H+ + NADH + 3-Oxoadipyl-CoA  (cytosol)

37. Phosphoglycolate phosphatase, EC 3.1.3.18
   2-Phosphoglycolate + H2O → Glycolate + Phosphate  (cytosol)
   Genes: WP_034058370.1

38. Phosphomannomutase, EC 5.4.2.8
   D-Mannose 1-phosphate ⇌ D-Mannose 6-phosphate  (cytosol)
   Genes: WP_034058040.1 or WP_034059770.1

39. Mannose-6-phosphate isomerase, EC 5.3.1.8
   D-Mannose 6-phosphate ⇌ D-Fructose 6-phosphate  (cytosol)
   Genes: WP_034057705.1 or WP_034059719.1

40. D-fructose 6-phosphate phosphatase
   D-Fructose 6-phosphate + H2O → D-Fructose + Phosphate  (cytosol)
   Genes: WP_034057781.1

41. Hexokinase (D-fructose:ATP), EC 2.7.1.4
   ATP + D-Fructose → ADP + D-Fructose 6-phosphate + H+  (cytosol)

42. Mannose 6-phosphate phosphatase
   H2O + D-Mannose 6-phosphate → D-Mannose + Phosphate  (cytosol)
   Genes: WP_034057781.1

43. Hexokinase (D-mannose:ATP), EC 2.7.1.7
   ATP + D-Mannose → ADP + H+ + D-Mannose 6-phosphate  (cytosol)

44. Phosphopentomutase 2 (deoxyribose), EC 5.4.2.7
   2-Deoxy-D-ribose 1-phosphate ⇌ 2-Deoxy-D-ribose 5-phosphate  (cytosol)

45. Deoxyribose-phosphate aldolase, EC 4.1.2.4
   2-Deoxy-D-ribose 5-phosphate → Acetaldehyde + Glyceraldehyde 3-phosphate  (cytosol)
   Genes: WP_034057908.1

46. Aldehyde dehydrogenase (acetaldehyde, NAD), EC 1.2.1.5
   Acetaldehyde + H2O + NAD+ → Acetate + 2 H+ + NADH  (cytosol)
   Genes: WP_034059145.1 or WP_034060779.1

47. Glycerol-3-phosphatase, EC 3.1.3.21
   Glycerol 3-phosphate + H2O → Glycerol + Phosphate  (cytosol)
   Genes: WP_034057781.1

48. Glycerol kinase, EC 2.7.1.30
   ATP + Glycerol → ADP + Glycerol 3-phosphate + H+  (cytosol)
   Genes: WP_034061526.1

49. Ribose 5-phosphate phosphatase
   H2O + Alpha-D-Ribose 5-phosphate → Phosphate + D-Ribose  (cytosol)
   Genes: WP_034057781.1

50. Ribokinase, EC 2.7.1.15
   ATP + D-Ribose → ADP + H+ + Alpha-D-Ribose 5-phosphate  (cytosol)

Genes: WP_034057579.1, WP_034058095.1, WP_034057790.1, WP_034059695.1, WP_081979187.1, WP_034059145.1, WP_034060779.1, WP_034061554.1, WP_034061270.1, WP_034057218.1, WP_034061375.1, WP_034057908.1, WP_034057781.1, WP_034060656.1, WP_034059342.1, WP_034061526.1, WP_034060877.1, WP_034058638.1, WP_034062092.1, WP_052158378.1, WP_034057705.1, WP_034059719.1, WP_034060489.1, WP_034059634.1, WP_034057635.1, WP_034061597.1, WP_034061595.1, WP_034061668.1, WP_034060340.1, WP_034058592.1, WP_034058370.1, WP_034058070.1, WP_034061364.1, WP_034058040.1, WP_034059770.1, WP_034061279.1, WP_034062608.1, WP_052158295.1, WP_034059346.1